Marinobacter sp. THAF39
=======================

Carbohydrate-active enzymes of this genome, by CAZy family (locus or protein name [GenBank protein]).
Taxonomy ID: 2587857
Lineage: cellular organisms; Bacteria; Pseudomonadati; Pseudomonadota; Gammaproteobacteria; Pseudomonadales; Marinobacteraceae; Marinobacter; unclassified Marinobacter
Glycoside Hydrolases (GH) in 21 proteins; GlycosylTransferases (GT) in 48 proteins; Carbohydrate Esterases (CE) in 2 proteins; Carbohydrate-Binding Modules (CBM) in 10 proteins

GH13 (3): FIU96_07835 (MalS) [QFT50537.1]; FIU96_07860 (MalL) [QFT50542.1]; FIU96_12595 [QFT51465.1]
GH13+CBM20 (1): FIU96_00035 (AmY) [QFT49017.1]
GH23 (2): FIU96_11875 (MltF) [QFT51323.1]; FIU96_14240 (SlT) [QFT51792.1]
GH23+CBM50+CBM50+CBM50 (1): FIU96_09235 (MltD) [QFT50813.1]
GH57 (1): FIU96_09705 [QFT50905.1]
GH73 (1): FIU96_10650 (FlgJ) [QFT51088.1]
GH77 (1): FIU96_09710 (MalQ) [QFT50906.1]
GH84 (1): FIU96_17045 [QFT52348.1]
GH103 (1): FIU96_17680 (MltB) [QFT52475.1]
GH108 (1): FIU96_12100 [QFT51367.1]
GH166+CE21 (1): FIU96_01740 [QFT49356.1]
GH186 (1): FIU96_00215 (MdoD) [QFT49052.1]
GHnc (4): FIU96_14155 [QFT51775.1]; FIU96_13220 [QFT51590.1]; FIU96_07630 [QFT50500.1]; FIU96_03925 [QFT49774.1]
GT2 (13): FIU96_12825 [QFT51511.1]; FIU96_03110 [QFT49616.1]; FIU96_13155 (ArnC) [QFT51577.1]; FIU96_10820 (Wfgd2) [QFT51122.1]; FIU96_00220 (MdoH) [QFT49053.1]; FIU96_08670 [QFT50700.1]; FIU96_12005 (PgaC) [QFT51349.1]; FIU96_12810 (WbbD) [QFT51508.1]; FIU96_03085 [QFT49611.1]; FIU96_08770 (KfoC) [QFT50720.1]; FIU96_12815 [QFT51509.1]; FIU96_08725 (Wfgd1) [QFT50711.1]; FIU96_08775 (TuaG) [QFT50721.1]
GT4 (18): FIU96_08695 (KanF) [QFT50705.1]; FIU96_13125 (Pglj1) [QFT51571.1]; FIU96_01715 (Msha1) [QFT49351.1]; FIU96_13145 (Pglj2) [QFT51575.1]; FIU96_03030 (Msha2) [QFT49600.1]; FIU96_09635 [QFT50891.1]; FIU96_08720 (Msha3) [QFT50710.1]; FIU96_03115 (PimA) [QFT49617.1]; FIU96_03095 (EpsD) [QFT49613.1]; FIU96_08730 (Msha4) [QFT50712.1]; FIU96_03120 (CotsA) [QFT49618.1]; FIU96_04310 (MgtA) [QFT49848.1]; FIU96_08745 (NeoD) [QFT50715.1]; FIU96_08710 (Kane2) [QFT50708.1]; FIU96_17850 (PimC) [QFT52509.1]; FIU96_13150 [QFT51576.1]; FIU96_03090 (Kane1) [QFT49612.1]; FIU96_08580 (fragment) [QFT50682.1]
GT5 (1): FIU96_09690 (GlgA) [QFT50902.1]
GT9 (2): FIU96_03060 (RfaQ) [QFT49606.1]; FIU96_03080 (RfaF) [QFT49610.1]
GT19 (1): FIU96_12400 (LpxB) [QFT51426.1]
GT28 (1): FIU96_03720 (MurG) [QFT49733.1]
GT30 (1): FIU96_03135 (WaaA) [QFT49621.1]
GT35 (2): FIU96_09685 (Glgp1) [QFT50901.1]; FIU96_09725 (Glgp2) [QFT50909.1]
GT51 (3): FIU96_14390 (Pbpg1) [QFT51822.1]; FIU96_03255 (MrcA) [QFT49645.1]; FIU96_02490 (MrcB) [QFT49502.1]
GT81 (1): FIU96_12600 (GpgS) [QFT51466.1]
GT119 (2): FIU96_03715 (FtsW) [QFT49732.1]; FIU96_03920 (MrdB) [QFT49773.1]
GT121 (1): FIU96_03035 [QFT49601.1]
GTnc (2): FIU96_08795 [QFT50725.1]; FIU96_08685 [QFT50703.1]
CE11 (1): FIU96_03750 (LpxC) [QFT49739.1]
CBM41+CBM48+GH13 (1): FIU96_07775 (PulA) [QFT50525.1]
CBM50 (5): FIU96_05075 (LytN) [QFT50001.1]; FIU96_00165 [QFT49042.1]; FIU96_01585 (Mepm1) [QFT49325.1]; FIU96_13625 (Amic1) [QFT51671.1]; FIU96_11635 (NlpD) [QFT51280.1]
CBMnc+GH13 (1): FIU96_09695 (GlgB) [QFT50903.1]